A KEGG organism pathway
Organism: Draconibacterium orientale (Prokaryotes > Bacteria > Bacteroidota > Draconibacterium)
Projected from a reference pathway through KEGG orthologs, so not all of it need apply to this organism.

Genes:
- FH5T_13595: isocitrate dehydrogenase [K00031; EC 1.1.1.42]
- FH5T_13600: isocitrate dehydrogenase [K00031; EC 1.1.1.42]
- FH5T_02700: AMP-binding protein [K01897; EC 6.2.1.3]
- FH5T_05580: AMP-dependent synthetase [K01897; EC 6.2.1.3]
- FH5T_09450: AMP-binding protein [K01897; EC 6.2.1.3]
- FH5T_10465: long-chain fatty acid--CoA ligase [K01897; EC 6.2.1.3]
- FH5T_17360: long-chain fatty acid--CoA ligase [K01897; EC 6.2.1.3]
- FH5T_14380: superoxide dismutase [K04564; EC 1.15.1.1]
- FH5T_14605: superoxide dismutase [K04564; EC 1.15.1.1]
- FH5T_14610: superoxide dismutase [K04564; EC 1.15.1.1]

This pathway is Peroxisome - Draconibacterium orientale.
KEGG pathway dori04146
Class: Cellular Processes > Transport and catabolism
